Adenosylcobalamin biosynthesis in Alkalicella caledoniensis

Class: Cofactor biosynthesis. Proteins placed by automatic annotation (unreviewed entries).

Sub-pathway: cob(II)yrinate a,c-diamide from sirohydrochlorin (anaerobic route)
Step 10 of 10: cobyrinate a,c-diamide synthase (glutamine-hydrolyzing) (EC 6.3.5.11). Genes: cbiA (HYG86_03365, A0A7G9W5B1)
  cob(II)yrinate + 2 L-glutamine + 2 ATP + 2 H2O = cob(II)yrinate a,c diamide + 2 L-glutamate + 2 ADP + 2 phosphate + 2 H(+) [RHEA:26289]

Sub-pathway: adenosylcobalamin from cob(II)yrinate a,c-diamide
Step 5 of 7: adenosylcobinamide-phosphate guanylyltransferase (EC 2.7.7.62); adenosylcobinamide kinase (EC 2.7.1.156). Genes: cobU (HYG86_03350, A0A7G9W5A8)
  adenosylcob(III)inamide phosphate + GTP + H(+) = adenosylcob(III)inamide-GDP + diphosphate [RHEA:22712]
  adenosylcob(III)inamide + ATP = adenosylcob(III)inamide phosphate + ADP + H(+) [RHEA:15769]
  adenosylcob(III)inamide + GTP = adenosylcob(III)inamide phosphate + GDP + H(+) [RHEA:15765]
Step 7 of 7: adenosylcobinamide-GDP ribazoletransferase (EC 2.7.8.26). Genes: cobS (HYG86_03345, A0A7G9W5A7)
  alpha-ribazole + adenosylcob(III)inamide-GDP = adenosylcob(III)alamin + GMP + H(+) [RHEA:16049]
  alpha-ribazole 5'-phosphate + adenosylcob(III)inamide-GDP = adenosylcob(III)alamin 5'-phosphate + GMP + H(+) [RHEA:23560]

Not placed at a step:
Other members. Genes: cobD (HYG86_03330, A0A7G9W5A4), cobQ (HYG86_03335, A0A7G9W5A5)
